Processive synthesis on the C-strand of the telomere

Organism: Canis familiaris
Source: Reactome R-CFA-174414; GO: telomere maintenance via semi-conservative replication (GO:0032201)

Inferred computationally, by protein orthology, from the curated human pathway; names of forms and residue numbers follow that pathway's proteins.

References, PMID: 1671046

Part of: Telomere C-strand (Lagging Strand) Synthesis
Contains the pathways:
- Removal of the Flap Intermediate from the C-strand

Steps, following the curated links (steps without a link are placed after those that make their inputs):

(1) Formation of C-strand Okazaki fragments
Reaction: Processive complex loaded on telomere + dGTP + TTP + dCTP + dATP => Processive complex loaded on telomere:Okazaki fragment complex
Takes place in: nucleoplasm
Catalyst: Processive complex loaded on telomere, DNA-directed DNA polymerase activity (active unit: DNA Polymerase delta tetramer) (EC 2.7.7.7)
Where:
  Processive complex loaded on telomere = complex of DNA Polymerase delta tetramer, RNA primer-DNA primer:G-strand extended telomere:PCNA
  DNA Polymerase delta tetramer = complex of Homologues of POLD4, POLD3, POLD2, Ghost homologue of POLD1
  Homologues of POLD4 = any of POLD4, A0A8I3PSC0
  RNA primer-DNA primer:G-strand extended telomere:PCNA = complex of PCNA homotrimer, RNA primer, Shelterin complex, DNA primer, polynucleotide
  PCNA homotrimer = complex of 3 PCNA
  Shelterin complex = complex of 2 TERF2IP, TERF1 homodimer, POT1, TINF2, ACD, TERF2 homodimer
  TERF1 homodimer = complex of 2 TERF1
  TERF2 homodimer = complex of 2 TERF2
  TTP = dTTP(4-)
  Processive complex loaded on telomere:Okazaki fragment complex = complex of PCNA homotrimer, RNA primer, Shelterin complex, DNA Polymerase delta tetramer, C-strand Okazaki fragment, polynucleotide
References, PMID: 24038470, 9081985, 8144677, 1328683, 1671046, 1974050, 8104944
Follows, from another pathway: Formation of Processive Complex on the C-strand of the telomere (in Polymerase switching on the C-strand of the telomere)
Leads to: step 2

(2) Formation of the Flap Intermediate on the C-strand
Reaction: H2O + ATP + Processive complex loaded on telomere:Okazaki fragment complex => Pi + Processive complex loaded on telomere:Okazaki fragment:Flap + ADP + H+
Takes place in: nucleoplasm
Catalyst: BLM,WRN, 3'-5' DNA helicase activity (EC 5.6.2.4)
Where:
  Processive complex loaded on telomere:Okazaki fragment:Flap = complex of PCNA homotrimer, Shelterin complex, DNA Polymerase delta tetramer, C-strand Okazaki fragment, Flap, polynucleotide
  BLM,WRN = any of BLM, WRN
References, PMID: 7711022, 11724925, 11473323, 27849570
Leads to: Removal of the Flap Intermediate from the C-strand
Leads on, in another pathway, to: RPA binds to the Flap on the C-strand (in Removal of the Flap Intermediate from the C-strand)

(3) Joining of adjacent Okazaki fragments of the C-strand
Reaction: Processive complex loaded on telomere:nicked DNA from adjacent Okazaki fragments => Processive complex loaded on telomere:ligated C-strand Okazaki fragments
Takes place in: nucleoplasm
Catalyst: LIG1, DNA ligase activity (EC 6.5.1)
Where:
  Processive complex loaded on telomere:nicked DNA from adjacent Okazaki fragments = complex of PCNA homotrimer, C-strand Okazaki fragment minus Flap, Shelterin complex, DNA Polymerase delta tetramer, polynucleotide
  Processive complex loaded on telomere:ligated C-strand Okazaki fragments = complex of PCNA homotrimer, ligated C-strand Okazaki fragment, Shelterin complex, DNA Polymerase delta tetramer, polynucleotide
References, PMID: 9081985, 9759502, 22460582, 8392066, 10959839
Follows, from another pathway: Removal of remaining Flap from the C-strand (in Removal of the Flap Intermediate from the C-strand)
Leads on, in another pathway, to: Disassociation of Processive Complex and Completed Telomere End (in Telomere C-strand (Lagging Strand) Synthesis)

Participating genes (sub-pathways included) (19): A0A8I3PSC0, ACD, BLM, DNA2, FEN1, LIG1, PCNA, POLD2, POLD3, POLD4, POT1, RPA1, RPA2, RPA3, TERF1, TERF2, TERF2IP, TINF2, WRN